Organism: Jeotgalibacillus campisalis. Proteins placed by automatic annotation (unreviewed entries).

Sub-pathway: CoA from (R)-pantothenate
Step 1 of 5: pantothenate kinase (EC 2.7.1.33). Genes: coaX (KR50_06020, A0A0C2SEV9)
  (R)-pantothenate + ATP = (R)-4'-phosphopantothenate + ADP + H(+) [RHEA:16373]
Step 3 of 5: phosphopantothenoylcysteine decarboxylase (EC 4.1.1.36); phosphopantothenate--cysteine ligase (CTP) (EC 6.3.2.5). Genes: coaBC (KR50_18300, A0A0C2VUH7)
  N-[(R)-4-phosphopantothenoyl]-L-cysteine + H(+) = (R)-4'-phosphopantetheine + CO2 [RHEA:16793]
  (R)-4'-phosphopantothenate + L-cysteine + CTP = N-[(R)-4-phosphopantothenoyl]-L-cysteine + CMP + diphosphate + H(+) [RHEA:19397]
Step 4 of 5: pantetheine-phosphate adenylyltransferase (EC 2.7.7.3). Genes: coaD (KR50_17720, A0A0C2RBB7)
  (R)-4'-phosphopantetheine + ATP + H(+) = 3'-dephospho-CoA + diphosphate [RHEA:19801]
Step 5 of 5: dephospho-CoA kinase (EC 2.7.1.24). Genes: coaE (KR50_29670, A0A0C2VBG6)
  3'-dephospho-CoA + ATP = ADP + CoA + H(+) [RHEA:18245]

Pathway: coenzyme A biosynthesis (cofactor biosynthesis) in Jeotgalibacillus campisalis.
